Pathway: Phagosome - Salvelinus sp. IW2-2015 (Arctic char)
KEGG pathway salp04145
Organism: Salvelinus sp. IW2-2015 (Arctic char) (Eukaryotes > Animals > Fishes > other Teleostei)
Projected from a reference pathway through KEGG orthologs, so not all of it need apply to this organism.
Class: Cellular Processes > Transport and catabolism

[Interactions and regulation (reference wiring, genes placed by orthology)]
rab5c/111955731 [RAB5A]/111981322 [RAB5C] binds pik3c3/112073198 [PIK3C3].
The complex of dync1h1/dync2h1 + 111957488 [RAB7A] group (111957488 [RAB7A], 111961782 [RAB7A], 111963888 [RAB7A], 111966581 [RAB7A], 111969921 [RAB7A], 111970110 [RAB7A], 112071683 [RAB7A]) binds the complex of tuba5 group (tuba5, 111976627 [TUBA], 112070761 [TUBA], 112075838 [TUBA]) + tubb4ba group (tubb4ba, 111967411 [TUBB], 111978744 [TUBB], 111979833 [TUBB], 112071151 [TUBB], 112076823 [TUBB], 112080943 [TUBB]).
tuba5 group binds tubb4ba group.

[Genes]
pik3c3 (111953006): phosphatidylinositol 3-kinase catalytic subunit type 3 isoform X1 [K00914; EC 2.7.1.137]
112073198: LOW QUALITY PROTEIN: phosphatidylinositol 3-kinase catalytic subunit type 3-like [K00914; EC 2.7.1.137]
111959250: LOW QUALITY PROTEIN: 1-phosphatidylinositol 3-phosphate 5-kinase-like [K00921; EC 2.7.1.150]
111976857: 1-phosphatidylinositol 3-phosphate 5-kinase isoform X1 [K00921; EC 2.7.1.150]
111949408: LOW QUALITY PROTEIN: phosphatidylinositol 4,5-bisphosphate 3-kinase catalytic subunit beta isoform-like [K00922; EC 2.7.1.153]
111956562: phosphatidylinositol 4,5-bisphosphate 3-kinase catalytic subunit alpha isoform [K00922; EC 2.7.1.153]
111960775: LOW QUALITY PROTEIN: phosphatidylinositol 4,5-bisphosphate 3-kinase catalytic subunit beta isoform-like [K00922; EC 2.7.1.153]
pik3cd (111966495): phosphatidylinositol 4,5-bisphosphate 3-kinase catalytic subunit delta isoform isoform X1 [K00922; EC 2.7.1.153]
pik3ca (111975375): phosphatidylinositol 4,5-bisphosphate 3-kinase catalytic subunit alpha isoform [K00922; EC 2.7.1.153]
alpi.1 (111952194): intestinal-type alkaline phosphatase [K01077; EC 3.1.3.1]
alpi.2 (111952658): alkaline phosphatase [K01077; EC 3.1.3.1]
111967774: alkaline phosphatase-like [K01077; EC 3.1.3.1]
alpl (111969985): alkaline phosphatase [K01077; EC 3.1.3.1]
alp3 (111982723): alkaline phosphatase, placental-like [K01077; EC 3.1.3.1]
ctsba (111963581): cathepsin B [K01363; EC 3.4.22.1]
111968422: cathepsin B [K01363; EC 3.4.22.1]
ctsbb (111972682): cathepsin B [K01363; EC 3.4.22.1]
111961310: cathepsin L1-like [K01365; EC 3.4.22.15]
111961312: cathepsin L1-like [K01365; EC 3.4.22.15]
cts12 (111972355): cathepsin L1 [K01365; EC 3.4.22.15]
ctsla (111981046): cathepsin L1 [K01365; EC 3.4.22.15]
ctsl.1 (112068079): cathepsin L1-like [K01365; EC 3.4.22.15]
112068870: cathepsin L1-like [K01365; EC 3.4.22.15]
112068871: cathepsin L1-like [K01365; EC 3.4.22.15]
112076178: cathepsin L1-like [K01365; EC 3.4.22.15]
111958812: cathepsin S [K01368; EC 3.4.22.27]
112081015: cathepsin S-like isoform X1 [K01368; EC 3.4.22.27]
ctsk (111959001): cathepsin K isoform X2 [K01371; EC 3.4.22.38]
111971994: cathepsin D [K01379; EC 3.4.23.5]
111980404: cathepsin D [K01379; EC 3.4.23.5]
napsa (111981447): cathepsin D [K01379; EC 3.4.23.5]
112079540: cathepsin D-like [K01379; EC 3.4.23.5]
112073798: matrix metalloproteinase-9-like [K01403; EC 3.4.24.35]
112073904: matrix metalloproteinase-9-like [K01403; EC 3.4.24.35]
111956411: dynamin-3-like [K01528; EC 3.6.5.5]
111964527: LOW QUALITY PROTEIN: dynamin-1-like [K01528; EC 3.6.5.5]
111979374: dynamin-3 isoform X1 [K01528; EC 3.6.5.5]
atp6v1h (112072043): V-type proton ATPase subunit H isoform X1 [K02144]
111950623: V-type proton ATPase catalytic subunit A [K02145; EC 7.1.2.2]
111964291: V-type proton ATPase catalytic subunit A [K02145; EC 7.1.2.2]
atp6v1ab (111973177): V-type proton ATPase catalytic subunit A [K02145; EC 7.1.2.2]
112070190: V-type proton ATPase catalytic subunit A [K02145; EC 7.1.2.2]
atp6v0d1 (111957104): V-type H+-transporting ATPase subunit d [K02146]
111977816: V-type H+-transporting ATPase subunit B [K02147]
111977820: V-type H+-transporting ATPase subunit B [K02147]
111959056: V-type H+-transporting ATPase subunit C [K02148]
111954163: V-type H+-transporting ATPase subunit D [K02149]
111972736: V-type H+-transporting ATPase subunit D [K02149]
111949357: V-type H+-transporting ATPase subunit E [K02150]
111951543: V-type H+-transporting ATPase subunit E [K02150]
111962617: V-type H+-transporting ATPase subunit E [K02150]
111950899: V-type H+-transporting ATPase subunit F [K02151]
111951513: V-type H+-transporting ATPase subunit F [K02151]
111961744: V-type H+-transporting ATPase subunit G [K02152]
atp6v1g1 (111963920): V-type H+-transporting ATPase subunit G [K02152]
111950650: V-type proton ATPase subunit e 1 [K02153]
111974253: V-type proton ATPase 116 kDa subunit a-like [K02154]
111976816: V-type proton ATPase 16 kDa proteolipid subunit [K02155]
atp6v0ca (111981542): V-type proton ATPase 16 kDa proteolipid subunit [K02155]
111952984: phosphoinositide-3-kinase regulatory subunit alpha/beta/delta [K02649]
111956658: phosphoinositide-3-kinase regulatory subunit alpha/beta/delta [K02649]
pik3r1 (111961727): phosphatidylinositol 3-kinase regulatory subunit alpha isoform X1 [K02649]
pik3r3b (111971393): phosphatidylinositol 3-kinase regulatory subunit gamma [K02649]
111974525: phosphoinositide-3-kinase regulatory subunit alpha/beta/delta [K02649]
111976090: phosphoinositide-3-kinase regulatory subunit alpha/beta/delta [K02649]
111979394: phosphoinositide-3-kinase regulatory subunit alpha/beta/delta [K02649]
111979489: phosphoinositide-3-kinase regulatory subunit alpha/beta/delta [K02649]
111956761: V-type proton ATPase 21 kDa proteolipid subunit [K03661]
111960492: LOW QUALITY PROTEIN: complement C3-like [K03990]
111982296: complement C3 [K03990]
112070548: LOW QUALITY PROTEIN: complement C3-like [K03990]
112080957: LOW QUALITY PROTEIN: pulmonary surfactant-associated protein D-like [K03991]
111967957: Ras-related C3 botulinum toxin substrate 1 [K04392]
111977410: Ras-related C3 botulinum toxin substrate 1 [K04392]
111952400: dynactin subunit 1 isoform X1 [K04648]
111960124: dynactin subunit 1 [K04648]
111952917: thrombospondin-4 isoform X1 [K04659]
111954821: thrombospondin-3b-like [K04659]
111956113: thrombospondin-3b [K04659]
111961315: LOW QUALITY PROTEIN: thrombospondin-4-B-like [K04659]
111964987: thrombospondin-3a-like [K04659]
111964993: thrombospondin-3a [K04659]
thbs2a (111968072): LOW QUALITY PROTEIN: thrombospondin-2 [K04659]
111974252: thrombospondin-4-B [K04659]
111975936: thrombospondin-4-like [K04659]
111980890: thrombospondin-4-B [K04659]
cftr (111952234): cystic fibrosis transmembrane conductance regulator-like [K05031; EC 5.6.1.6]
111962718: LOW QUALITY PROTEIN: cystic fibrosis transmembrane conductance regulator-like [K05031; EC 5.6.1.6]
111965620: toll-like receptor 6 [K05398]
111959198: antigen peptide transporter 1 isoform X1 [K05653; EC 7.4.2.14]
111965141: antigen peptide transporter 1 [K05653; EC 7.4.2.14]
111954844: antigen peptide transporter 2-like [K05654; EC 7.4.2.14]
111956236: antigen peptide transporter 2 [K05654; EC 7.4.2.14]
tap2t (111978398): antigen peptide transporter 2 [K05654; EC 7.4.2.14]
112075849: antigen peptide transporter 2-like [K05654; EC 7.4.2.14]
112074402: actin beta/gamma 1 [K05692]
111953554: integrin beta-1 isoform X1 [K05719]
111973089: integrin beta-1 [K05719]
111979048: integrin beta-1 [K05719]
112068420: integrin beta-1-like isoform X1 [K05719]
syk (111960920): LOW QUALITY PROTEIN: tyrosine-protein kinase SYK [K05855; EC 2.7.10.2]
111955705: platelet glycoprotein 4 [K06259]
112068599: LOW QUALITY PROTEIN: platelet glycoprotein 4-like [K06259]
111977683: integrin alpha-X [K06461]
112072649: low affinity immunoglobulin gamma Fc region receptor IV-like [K06463]
112080255: low affinity immunoglobulin gamma Fc region receptor IV-like [K06463]
111959662: integrin beta-2 isoform X1 [K06464]
111973784: integrin beta-2 [K06464]
112076440: LOW QUALITY PROTEIN: low affinity immunoglobulin gamma Fc region receptor II-c-like [K06472]
112079362: putative high affinity immunoglobulin gamma Fc receptor IC [K06472]
itga2.2 (111962815): integrin alpha-2 [K06481]
111980050: integrin alpha-2-like [K06481]
111962177: integrin alpha-5-like [K06484]
111970461: integrin alpha-5 isoform X1 [K06484]
itga5 (111977020): LOW QUALITY PROTEIN: integrin alpha-5-like [K06484]
itgav (112075317): integrin alpha-V [K06487]
112068256: integrin beta-3-like [K06493]
112068719: integrin beta-3-like [K06493]
111966701: CD63 antigen [K06497]
111976580: CD63 antigen [K06497]
111959694: Fc receptor-like A [K06498]
111982557: high affinity immunoglobulin gamma Fc receptor I [K06498]
lamp1b (111959671): lysosome-associated membrane glycoprotein 1 [K06528]
111965866: lysosome-associated membrane glycoprotein 2 isoform X1 [K06528]
lamp2 (111967618): lysosome-associated membrane glycoprotein 2 isoform X1 [K06528]
111980000: lysosome-associated membrane glycoprotein 1 [K06528]
112078666: lysosome-associated membrane glycoprotein 1-like [K06528]
111953358: secretory phospholipase A2 receptor [K06560]
mrc1a (111953467): macrophage mannose receptor 1 isoform X1 [K06560]
111981947: macrophage mannose receptor 1 [K06560]
mrc2 (112068265): C-type mannose receptor 2 [K06560]
mrc2 (112068712): LOW QUALITY PROTEIN: C-type mannose receptor 2-like [K06560]
112073999: LOW QUALITY PROTEIN: macrophage mannose receptor 1-like [K06560]
111961126: CD209 antigen-like protein E [K06563]
111959562: integrin beta 5 [K06588]
itgb5 (111977070): integrin beta 5 [K06588]
111954714: LOW QUALITY PROTEIN: BOLA class I histocompatibility antigen, alpha chain BL3-7-like [K06751]
111959766: major histocompatibility complex class I-related gene protein-like [K06751]
112068895: major histocompatibility complex class I-related gene protein-like [K06751]
112073921: class I histocompatibility antigen, F10 alpha chain-like isoform X1 [K06751]
112078876: H-2 class II histocompatibility antigen, E-S beta chain-like isoform X1 [K06752]
111979821: protein transport protein Sec61 subunit gamma [K07342]
112080815: protein transport protein Sec61 subunit gamma [K07342]
111976627: tubulin alpha-1B chain [K07374]
tuba5 (111977067): tubulin alpha-8 chain isoform X1 [K07374]
112070761: tubulin alpha chain-like [K07374]
112075838: tubulin alpha chain [K07374]
111967411: tubulin beta-4B chain [K07375]
111978744: tubulin beta chain-like [K07375]
111979833: tubulin beta-2A chain-like [K07375]
112071151: tubulin beta-4B chain-like [K07375]
112076823: tubulin beta-4B chain-like [K07375]
tubb4ba (112080625): tubulin beta-4B chain [K07375]
112080943: tubulin beta-6 chain-like [K07375]
rac2 (111981081): Ras-related C3 botulinum toxin substrate 2 [K07860]
112070516: ras-related protein Rab-27A [K07885]
111955731: ras-related protein Rab-5A [K07887]
rab5c (111977866): ras-related protein Rab-5C [K07889]
111981322: ras-related protein Rab-5C [K07889]
111957488: ras-related protein Rab-7a [K07897; EC 3.6.5.2]
111961782: ras-related protein rab7 [K07897; EC 3.6.5.2]
111963888: ras-related protein Rab-7a [K07897; EC 3.6.5.2]
111966581: ras-related protein rab7 [K07897; EC 3.6.5.2]
111969921: ras-related protein Rab-7a isoform X1 [K07897; EC 3.6.5.2]
111970110: ras-related protein rab7 isoform X1 [K07897; EC 3.6.5.2]
112071683: ras-related protein rab7 [K07897; EC 3.6.5.2]
ncf1 (111950246): neutrophil cytosolic factor 1 [K08011]
ncf1 (111981824): neutrophil cytosolic factor 1 [K08011]
111965814: calnexin isoform X1 [K08054]
canx (111967565): calnexin isoform X1 [K08054]
calr3a (111952470): calreticulin [K08057]
111957194: calreticulin-like [K08057]
calr (111972203): calreticulin [K08057]
111975319: calreticulin [K08057]
111979208: calreticulin [K08057]
calr3b (112068988): calreticulin-like [K08057]
becn1 (111977732): beclin [K08334]
atg12 (111964835): ubiquitin-like protein ATG12 [K08336]
atg7 (112078150): ubiquitin-like modifier-activating enzyme ATG7 [K08337]
gabarapa (111950885): gamma-aminobutyric acid receptor-associated protein [K08341]
gabarapl2 (111953112): gamma-aminobutyric acid receptor-associated protein-like 2 [K08341]
111954890: gamma-aminobutyric acid receptor-associated protein [K08341]
111958903: gamma-aminobutyric acid receptor-associated protein-like 1 [K08341]
111960323: gamma-aminobutyric acid receptor-associated protein [K08341]
112075337: gamma-aminobutyric acid receptor-associated protein-like 1 [K08341]
111951141: cysteine protease ATG4A [K08342; EC 3.4.22.-]
111964379: cysteine protease ATG4A-like isoform X1 [K08342; EC 3.4.22.-]
atg4c (111975759): cysteine protease ATG4C [K08342; EC 3.4.22.-]
111981136: LOW QUALITY PROTEIN: cysteine protease ATG4D [K08342; EC 3.4.22.-]
112069615: LOW QUALITY PROTEIN: cysteine protease ATG4D-like [K08342; EC 3.4.22.-]
112070390: cysteine protease ATG4B-like [K08342; EC 3.4.22.-]
atg4b (112074896): cysteine protease ATG4B-like [K08342; EC 3.4.22.-]
112077676: cysteine protease ATG4D-like [K08342; EC 3.4.22.-]
atg3 (111981181): LOW QUALITY PROTEIN: ubiquitin-like-conjugating enzyme ATG3 [K08343]
stx18 (111962469): syntaxin 18 [K08492]
111970437: syntaxin 18 [K08492]
111963491: synaptosomal-associated protein 23 [K08508]
snap23 (111968457): synaptosomal-associated protein 23 [K08508]
112073952: vesicle-associated membrane protein 7 [K08515]
111956950: vesicle-trafficking protein SEC22b-B-like [K08517]
sec61b (112079888): protein transport protein SEC61 subunit beta [K09481]
colec12 (111953525): collectin-12 [K10062]
111958611: collectin-12 [K10062]
111977262: LOW QUALITY PROTEIN: collectin-12-like [K10062]
111968896: collectin-11 isoform X1 [K10066]
colec11 (112068104): collectin-11 isoform X1 [K10066]
111958826: cation-dependent mannose-6-phosphate receptor isoform X1 [K10089]
111964844: cation-dependent mannose-6-phosphate receptor isoform X1 [K10089]
tlr18 (111965103): toll-like receptor 2 type-2 [K10159]
tlr2 (112076105): toll-like receptor 2 type-2 [K10159]
dync1h1 (111968940): dynein cytoplasmic 1 heavy chain [K10413]
dync2h1 (111958054): dynein cytoplasmic 2 heavy chain [K10414]
dync2li1 (112071527): dynein cytoplasmic 2 light intermediate chain [K10417]
dynll1 (111973899): dynein light chain 1, cytoplasmic [K10418]
dynlt1a (111968917): dynein light chain Tctex-type 1/3 [K10420]
dynlt1b (111972613): dynein light chain Tctex-type 1/3 [K10420]
dynlt3 (111979337): dynein light chain Tctex-type 1/3 [K10420]
112077475: dynein light chain Tctex-type 1/3 [K10420]
dctn4 (111966043): dynactin 4 [K10426]
dctn6 (112069624): dynactin 6 [K10428]
map1lc3b (111962265): microtubule-associated proteins 1A/1B light chain 3B [K10435]
map1lc3cl (111965944): microtubule-associated proteins 1A/1B light chain 3C [K10435]
111964113: eosinophil peroxidase [K10789; EC 1.11.2.2]
111952186: aminopeptidase N-like [K11140; EC 3.4.11.2]
anpep (111962256): aminopeptidase N isoform X1 [K11140; EC 3.4.11.2]
111962384: aminopeptidase N [K11140; EC 3.4.11.2]
112070016: low affinity immunoglobulin gamma Fc region receptor II-a-like [K12560]
111958203: LOW QUALITY PROTEIN: nitric oxide synthase, brain-like [K13240; EC 1.14.13.39]
nos1 (111974596): LOW QUALITY PROTEIN: nitric oxide synthase, brain-like isoform X1 [K13240; EC 1.14.13.39]
111955676: vesicle-associated membrane protein 2 [K13504]
vamp3 (111970019): vesicle-associated membrane protein 3 [K13505]
112075310: coronin-1A [K13882]
marco (111972352): macrophage receptor with collagenous structure [K13884]
lyz (111961964): lysozyme C [K13915; EC 3.2.1.17]
112069131: serum albumin [K16141]
111973040: actin-related protein 10 [K16576]
111968762: thrombospondin-1-like [K16857]
thbs1b (111972691): thrombospondin-1 [K16857]
112069670: thrombospondin-1-like [K16857]
112080561: thrombospondin-1-like [K16857]
atg16l1 (111982655): autophagy-related protein 16-1 [K17890]
rubcn (111975589): run domain Beclin-1 interacting and cysteine-rich containing protein [K19330]
112069804: run domain Beclin-1 interacting and cysteine-rich containing protein [K19330]
rabgef1 (111981103): rab5 GDP/GTP exchange factor isoform X1 [K20131]
111977094: oxysterol-binding protein-related protein 2 isoform X1 [K20174]
vps11 (111981027): vacuolar protein sorting-associated protein 11 [K20179]
112073502: vacuolar protein sorting-associated protein 18 homolog [K20181]
vps33a (111957891): vacuolar protein sorting-associated protein 33A [K20182]
111974751: vacuolar protein sorting-associated protein 33A [K20182]
mon1a (111969278): vacuolar fusion protein MON1 homolog A [K20195]
111950699: UV radiation resistance-associated gene protein isoform X1 [K21249]
cybb (112077474): NADPH oxidase 2 [K21421; EC 1.-.-.-]
dnm2a (111980240): LOW QUALITY PROTEIN: dynamin-2 [K23484; EC 3.6.5.5]
111969645: bactericidal permeability-increasing protein isoform X1 [K25374]
111969834: bactericidal permeability-increasing protein [K25374]
ccz1 (111967947): vacuolar fusion protein CCZ1, animal type [K27045]
